Mureine biosynthesis in Candidatus Desulfobacillus denitrificans

Genome GCA_017347485.1 (Betaproteobacteria); 11 of 11 orthologous groups present.

- MurA, UDP-N-acetylglucosamine enolpyruvyl transferase (COG0766; EC 2.5.1.7): DSYM_06190 (BBO19920.1, 417 aa)
  phosphoenolpyruvate + UDP-N-acetyl-alpha-D-glucosamine = UDP-N-acetyl-3-O-(1-carboxyvinyl)-alpha-D-glucosamine + phosphate
- MurB, UDP-N-acetylmuramate dehydrogenase (COG0812; 1.3.1.98): DSYM_06580 (BBO19959.1, 303 aa)
  UDP-N-acetyl-alpha-D-muramate + NADP(+) = UDP-N-acetyl-3-O-(1-carboxyvinyl)-alpha-D-glucosamine + NADPH + H(+)
- MurC, UDP-N-acetylmuramate-alanine ligase (COG0773; EC 6.3.2.8): DSYM_02890 (BBO19590.1, 448 aa), DSYM_06570 (BBO19958.1, 461 aa)
  UDP-N-acetyl-alpha-D-muramate + L-alanine + ATP = UDP-N-acetyl-alpha-D-muramoyl-L-alanine + ADP + phosphate + H(+)
- MurD, UDP-N-acetylmuramoylalanine-D-glutamate ligase (COG0771; EC 6.3.2.9): DSYM_06540 (BBO19955.1, 462 aa)
  UDP-N-acetyl-alpha-D-muramoyl-L-alanine + D-glutamate + ATP = UDP-N-acetyl-alpha-D-muramoyl-L-alanyl-D-glutamate + ADP + phosphate + H(+)
- MurE, UDP-N-acetylmuramyl tripeptide synthase (COG0769; EC 6.3.2.13): DSYM_06510 (BBO19952.1, 497 aa), DSYM_09760 (BBO20277.1, 880 aa), DSYM_09770 (BBO20278.1, 737 aa)
  UDP-N-acetyl-alpha-D-muramoyl-L-alanyl-D-glutamate + meso-2,6-diaminopimelate + ATP = UDP-N-acetyl-alpha-D-muramoyl-L-alanyl-gamma-D-glutamyl-meso-2,6-diaminopimelate + ADP + phosphate + H(+)
- MurF, UDP-N-acetylmuramyl pentapeptide synthase (COG0770; EC 6.3.2.10): DSYM_06520 (BBO19953.1, 465 aa)
  UDP-N-acetyl-alpha-D-muramoyl-L-alanyl-gamma-D-glutamyl-L-lysine + D-alanyl-D-alanine + ATP = UDP-N-acetyl-alpha-D-muramoyl-L-alanyl-gamma-D-glutamyl-L-lysyl-D-alanyl-D-alanine + ADP + phosphate + H(+)
- Rfe, UDP-N-acetylmuramyl pentapeptide phosphotransferase/UDP-N-acetylglucosamine-1-phosphate transferase (COG0472; EC 2.7.8.13): DSYM_06530 (BBO19954.1, 362 aa)
  UDP-N-acetyl-alpha-D-muramoyl-L-alanyl-gamma-D-glutamyl-L-lysyl-D-alanyl-D-alanine + di-trans,octa-cis-undecaprenyl phosphate = Mur2Ac(oyl-L-Ala-gamma-D-Glu-L-Lys-D-Ala-D-Ala)-di-trans,octa-cis-undecaprenyl diphosphate + UMP
- MurG, UDP-N-acetylglucosamine:LPS N-acetylglucosamine transferase (COG0707; EC 2.4.1.227): DSYM_06560 (BBO19957.1, 346 aa)
  Mur2Ac(oyl-L-Ala-gamma-D-Glu-L-Lys-D-Ala-D-Ala)-di-trans,octa-cis-undecaprenyl diphosphate + UDP-N-acetyl-alpha-D-glucosamine = beta-D-GlcNAc-(1->4)-Mur2Ac(oyl-L-Ala-gamma-D-Glu-L-Lys-D-Ala-D-Ala)-di-trans,octa-cis-undecaprenyl diphosphate + UDP + H(+)
- MurI, Glutamate racemase (COG0796; EC 5.1.1.3): DSYM_09290 (BBO20230.1, 261 aa)
  L-glutamate = D-glutamate
- DdlA, D-alanine-D-alanine ligase (COG1181; EC 6.3.2.4): DSYM_06590 (BBO19960.1, 297 aa), DSYM_09760 (BBO20277.1, 880 aa), DSYM_09770 (BBO20278.1, 737 aa)
  2 D-alanine + ATP = D-alanyl-D-alanine + ADP + phosphate + H(+)
- Alr, Alanine racemase (COG0787; EC 5.1.1.1): DSYM_14610 (BBO20762.1, 358 aa)
  L-alanine = D-alanine
